Pyridoxal 5'-phosphate salvage in Rhodobacter aestuarii

Class: Cofactor metabolism. Proteins placed by automatic annotation (unreviewed entries).

Sub-pathway: pyridoxal 5'-phosphate from pyridoxine 5'-phosphate
Step 1 of 1: pyridoxal 5'-phosphate synthase (EC 1.4.3.5). Genes: pdxH (SAMN05421580_10855, A0A1N7NPG4)
  pyridoxine 5'-phosphate + O2 = pyridoxal 5'-phosphate + H2O2 [RHEA:15149]
  pyridoxamine 5'-phosphate + O2 + H2O = pyridoxal 5'-phosphate + H2O2 + NH4(+) [RHEA:15817]
